Organism: Mus musculus (translated from human by orthology)
Evidence: text mining, prediction, high-throughput screens or automatic expansion of pathway diagrams; not curated as such by hand

Text-mined or predicted regulation:
E2f4 (Transcription factor E2F4) regulates transcription of [this gene product] [HTRIdb, PAZAR, DoRothEA confidence D; PMID 17531812]
Transcription factors without a cited paper, each regulates transcription of [this gene product]: Egr1, Ets1, Tfap2c [PAZAR, DoRothEA confidence D]; Myc [RegNetwork, TRED, DoRothEA confidence D]; Tcf4 [ENCODE-proximal]

Target: Psmd8
Identifier: Q9CX56
Protein name: 26S proteasome non-ATPase regulatory subunit 8